CDP-diacylglycerol biosynthesis in Monosiga brevicollis

Class: Phospholipid metabolism. Proteins placed by automatic annotation (unreviewed entries).

Sub-pathway: CDP-diacylglycerol from sn-glycerol 3-phosphate
Step 3 of 3: phosphatidate cytidylyltransferase (EC 2.7.7.41). Genes: MONBRDRAFT_30180 (A9VD84)
  a 1,2-diacyl-sn-glycero-3-phosphate + CTP + H(+) = a CDP-1,2-diacyl-sn-glycerol + diphosphate [RHEA:16229]

Not placed at a step:
Other members. Genes: MONBRDRAFT_31806 (A9UVI2)
